Methane metabolism - Bradyrhizobium betae
KEGG pathway bbet00680
Organism: Bradyrhizobium betae (Prokaryotes > Bacteria > Alphaproteobacteria > Bradyrhizobium)
Genes are placed on KEGG's reference pathway by orthology. The organism may not use every step.
Class: Metabolism > Energy metabolism

Methane is metabolized principally by methanotrophs and methanogens in the global carbon cycle. Methanotrophs consume methane as the only source of carbon, while methanogens produce methane as a metabolic byproduct. Methylotrophs, which are microorganisms that can obtain energy for growth by oxidizing one-carbon compounds, such as methanol and methane, are situated between methanotrophs and methanogens. Methanogens can obtain energy for growth by converting a limited number of substrates to methane under anaerobic conditions. Three types of methanogenic pathways are known: CO2 to methane, methanol to methane, and acetate to methane. Methanogens use 2-mercaptoethanesulfonate (CoM; coenzyme M) as the terminal methyl carrier in methanogenesis and have four enzymes for CoM biosynthesis. Coenzyme B-Coenzyme M heterodisulfide reductase (Hdr), requiring for the final reaction steps of methanogenic pathway, is divided into two types: cytoplasmic HdrABC in most methanogens and membrane-bound HdrED in Methanosarcina species. In methanotrophs and methyltrophs methane is oxidized to form formaldehyde, which is at the diverging point for further oxidation to CO2 for energy source and assimilation for biosynthesis. There are three pathways that convert formaldehyde to C2 or C3 compounds: serine pathway, ribulose monophosphate pathway, and xylulose monophosphate pathway. The first two pathways are found in prokaryotes and the third is found in yeast. As a special case of methylotrophs, various amines can be used as carbon sources in trimethylamine metabolism.

Serine biosynthesis, glycerate-3P => serine (module M00020, complete in this genome):
1) 3-Phospho-D-glycerate => 3-Phosphonooxypyruvate. 3-Phospho-D-glycerate + NAD+ <=> 3-Phosphonooxypyruvate + NADH + H+ (R01513, EC 1.1.1.95). Catalysed by D-3-phosphoglycerate dehydrogenase / 2-oxoglutarate reductase: F8237_04170, F8237_05500, F8237_09640, serA (F8237_12275), F8237_21120, F8237_22640, F8237_24030, F8237_32550.
2) 3-Phosphonooxypyruvate => O-Phospho-L-serine. O-Phospho-L-serine + 2-Oxoglutarate <=> 3-Phosphonooxypyruvate + L-Glutamate (R04173, EC 2.6.1.52). Catalysed by phosphoserine aminotransferase: F8237_09650.
3) O-Phospho-L-serine => L-Serine. O-Phospho-L-serine + H2O <=> L-Serine + Orthophosphate (R00582, EC 3.1.3.3). Catalysed by phosphoserine phosphatase: serB (F8237_24260).

Formaldehyde assimilation, serine pathway (module M00346, partly present):
1) Glycine => L-Serine. 5,10-Methylenetetrahydrofolate + Glycine + H2O <=> Tetrahydrofolate + L-Serine (R00945, EC 2.1.2.1). Catalysed by glycine hydroxymethyltransferase: F8237_30705.
2) L-Serine => Hydroxypyruvate. L-Serine + Glyoxylate <=> Hydroxypyruvate + Glycine (R00588, EC 2.6.1.45). Catalysed by alanine-glyoxylate transaminase / serine-glyoxylate transaminase / serine-pyruvate transaminase: F8237_16710, F8237_26235.
3) Hydroxypyruvate => D-Glycerate. Reaction R01388. No gene is listed for this step.
4) D-Glycerate => 2-Phospho-D-glycerate. D-Glycerate + ATP <=> 2-Phospho-D-glycerate + ADP (R08572, EC 2.7.1.165). Catalysed by glycerate 2-kinase: F8237_19705.
5) 2-Phospho-D-glycerate <=> Phosphoenolpyruvate. 2-Phospho-D-glycerate <=> Phosphoenolpyruvate + H2O (R00658, EC 4.2.1.11). Catalysed by enolase 1/2/3: F8237_31710.
6) Phosphoenolpyruvate => Oxaloacetate. Orthophosphate + Oxaloacetate <=> H2O + Phosphoenolpyruvate + CO2 (R00345, EC 4.1.1.31). Catalysed by phosphoenolpyruvate carboxylase: F8237_05310.
7) Oxaloacetate => (S)-Malate. (S)-Malate + NAD+ <=> Oxaloacetate + NADH + H+ (R00342, EC 1.1.1.37). Catalysed by malate dehydrogenase: mdh (F8237_16310).
8) (S)-Malate => L-Malyl-CoA. Reaction R01256. No gene is listed for this step.
9) L-Malyl-CoA => Glyoxylate. Reaction R00473. No gene is listed for this step.
10) Glyoxylate => Glycine. Reaction R00588 (F8237_16710, F8237_26235), as in step 2 of module M00346.

Formaldehyde assimilation, xylulose monophosphate pathway (module M00344, partly present):
1) Formaldehyde => Glycerone. Reaction R01440. No gene is listed for this step.
2) Glycerone => Glycerone phosphate. Reaction R01011. No gene is listed for this step.
3) Glycerone phosphate <=> D-Fructose 1,6-bisphosphate. D-Fructose 1,6-bisphosphate <=> Glycerone phosphate + D-Glyceraldehyde 3-phosphate (R01068, EC 4.1.2.13). Catalysed by fructose-bisphosphate aldolase, class I: F8237_20365; fructose-bisphosphate aldolase, class II: F8237_06910, F8237_20375.
4) D-Fructose 1,6-bisphosphate => D-Fructose 6-phosphate. D-Fructose 1,6-bisphosphate + H2O <=> D-Fructose 6-phosphate + Orthophosphate (R00762, EC 3.1.3.11). Catalysed by fructose-1,6-bisphosphatase I: F8237_06925; fructose-1,6-bisphosphatase II / sedoheptulose-1,7-bisphosphatase: glpX (F8237_34220).

Further reactions:
* Acetate <=> Acetyl phosphate. ATP + Acetate <=> ADP + Acetyl phosphate (R00315, EC 2.7.2.1). Catalysed by acetate kinase: F8237_07295.
* Acetate <=> Acetyl-CoA. ATP + Acetate + CoA <=> AMP + Diphosphate + Acetyl-CoA (R00235, EC 6.2.1.1). Catalysed by acetyl-CoA synthetase: F8237_02065, F8237_09485, acs (F8237_15735).
* (2R)-3-Sulfolactate => 3-Sulfopyruvate. (2R)-3-Sulfolactate + NAD+ <=> 3-Sulfopyruvate + NADH + H+ (R07136, EC 1.1.1.37). Catalysed by malate dehydrogenase: mdh.
* D-Fructose 6-phosphate => D-Fructose 1,6-bisphosphate. ATP + D-Fructose 6-phosphate <=> ADP + D-Fructose 1,6-bisphosphate (R00756, EC 2.7.1.11). Catalysed by ATP-dependent phosphofructokinase / diphosphate-dependent phosphofructokinase: F8237_05790.
* Methanol => Formaldehyde. Methanol + 2 Ferricytochrome cL <=> Formaldehyde + 2 Ferrocytochrome cL + 2 H+ (R01146, EC 1.1.2.10). Catalysed by lanthanide-dependent methanol dehydrogenase: F8237_25290.
* L-Serine => 5,10-Methylenetetrahydromethanopterin. L-Serine + 5,6,7,8-Tetrahydromethanopterin <=> 5,10-Methylenetetrahydromethanopterin + Glycine + H2O (R09099, EC 2.1.2.1). Catalysed by glycine hydroxymethyltransferase: F8237_30705.
* 2-Phospho-D-glycerate <=> 3-Phospho-D-glycerate (R01518, EC 5.4.2.11). Catalysed by 2,3-bisphosphoglycerate-dependent phosphoglycerate mutase: F8237_15195, F8237_35590.
* Formate => CO2. Formate + NAD+ <=> H+ + CO2 + NADH (R00519, EC 1.17.1.9). Catalysed by formate dehydrogenase major subunit: F8237_04390, F8237_08330; formate dehydrogenase iron-sulfur subunit: F8237_04385; formate dehydrogenase subunit delta: F8237_04400; formate dehydrogenase subunit gamma: F8237_04380; formate dehydrogenase beta subunit: F8237_08335.
* Pyruvate => Phosphoenolpyruvate. ATP + Pyruvate + H2O <=> AMP + Phosphoenolpyruvate + Orthophosphate (R00199, EC 2.7.9.2). Catalysed by pyruvate, water dikinase: ppsA (F8237_33300).
* Formaldehyde <=> S-(Hydroxymethyl)glutathione. Glutathione + Formaldehyde <=> S-(Hydroxymethyl)glutathione (R06982, EC 4.4.1.22). Catalysed by S-(hydroxymethyl)glutathione synthase: gfa (F8237_25275).
* S-(Hydroxymethyl)glutathione => S-Formylglutathione. S-(Hydroxymethyl)glutathione + NAD+ <=> S-Formylglutathione + NADH + H+ (R06983, EC 1.1.1.284). Catalysed by S-(hydroxymethyl)glutathione dehydrogenase / alcohol dehydrogenase: F8237_19340, F8237_25280.
* S-Formylglutathione => Formate. S-Formylglutathione + H2O <=> Formate + Glutathione (R00527, EC 3.1.2.12). Catalysed by S-formylglutathione hydrolase: fghA (F8237_25425).
* Methylamine => N-Methyl-L-glutamate. Methylamine + L-Glutamate <=> Ammonia + N-Methyl-L-glutamate (R01586, EC 2.1.1.21). Catalysed by methylamine---glutamate N-methyltransferase subunit B: F8237_13195.

Modules complete in this genome:
* Serine biosynthesis, glycerate-3P => serine (M00020)
